A KEGG organism pathway
Organism: Pseudoxanthomonas winnipegensis (Prokaryotes > Bacteria > other Gammaproteobacteria > Pseudoxanthomonas)
Derived from the reference map by orthology, which does not show that the pathway is active here.

Reaction sequence 1 (genes listed for only part of it):
Step 1: L-Glutamate => 4-Aminobutanoate. Reaction R00261. No gene is listed for this step.
Step 2: 4-Aminobutanoate <=> Succinate semialdehyde. 4-Aminobutanoate + 2-Oxoglutarate <=> Succinate semialdehyde + L-Glutamate (R01648, EC 2.6.1.19). Catalysed by 4-aminobutyrate aminotransferase / (S)-3-amino-2-methylpropionate transaminase / 5-aminovalerate transaminase: MWN52_17710.
Step 3: Succinate semialdehyde => Succinate. Succinate semialdehyde + NAD+ + H2O <=> Succinate + NADH + H+ (R00713, EC 1.2.1.16). Catalysed by succinate-semialdehyde dehydrogenase / glutarate-semialdehyde dehydrogenase: MWN52_11625. Alternatively: Succinate semialdehyde + NADP+ + H2O <=> Succinate + NADPH + H+ (R00714, EC 1.2.1.16, 1.2.1.79). Catalysed by succinate-semialdehyde dehydrogenase / glutarate-semialdehyde dehydrogenase: MWN52_11625.

Further reactions:
  L-Glutamate <=> Ammonia + 2-Oxoglutarate. L-Glutamate + NAD+ + H2O <=> 2-Oxoglutarate + Ammonia + NADH + H+ (R00243, EC 1.4.1.2). Catalysed by glutamate dehydrogenase: MWN52_10525.
  L-Glutamate <=> Ammonia + 2-Oxoglutarate. L-Glutamate + NADP+ + H2O <=> 2-Oxoglutarate + Ammonia + NADPH + H+ (R00248, EC 1.4.1.13). Catalysed by glutamate synthase (NADPH) large chain: gltB (MWN52_00845); glutamate synthase (NADPH) small chain: MWN52_00840.
  L-Glutamine + 2-Oxoglutarate => L-Glutamate. 2 L-Glutamate + NADP+ <=> L-Glutamine + 2-Oxoglutarate + NADPH + H+ (R00114, EC 1.4.1.13). Catalysed by glutamate synthase (NADPH) large chain: gltB; glutamate synthase (NADPH) small chain: MWN52_00840.
  L-Glutamate => L-Glutamine. ATP + L-Glutamate + Ammonia <=> ADP + Orthophosphate + L-Glutamine (R00253, EC 6.3.1.2). Catalysed by glutamine synthetase: MWN52_11670, MWN52_11680, glnA (MWN52_18555).
  L-Glutamine => Ammonia + L-Glutamate. L-Glutamine + H2O <=> L-Glutamate + Ammonia (R00256, EC 6.3.5.5). Catalysed by carbamoyl-phosphate synthase large subunit: carB (MWN52_10235); carbamoyl-phosphate synthase small subunit: carA (MWN52_10240).
  L-Glutamine => Carbamoyl phosphate. 2 ATP + L-Glutamine + HCO3- + H2O <=> 2 ADP + Orthophosphate + L-Glutamate + Carbamoyl phosphate (R00575, EC 6.3.5.5). Catalysed by carbamoyl-phosphate synthase large subunit: carB; carbamoyl-phosphate synthase small subunit: carA.
  2-Oxoglutaramate => 2-Oxoglutarate. 2-Oxoglutaramate + H2O <=> 2-Oxoglutarate + Ammonia (R00269, EC 3.5.1.3). Catalysed by omega-amidase: MWN52_08300.
  L-Glutamine => D-Glucosamine 6-phosphate. L-Glutamine + D-Fructose 6-phosphate <=> L-Glutamate + D-Glucosamine 6-phosphate (R00768, EC 2.6.1.16). Catalysed by glutamine---fructose-6-phosphate transaminase (isomerizing): glmS (MWN52_02650), MWN52_17460.
  L-Glutamine => 5-Phosphoribosylamine. 5-Phosphoribosylamine + Diphosphate + L-Glutamate <=> L-Glutamine + 5-Phospho-alpha-D-ribose 1-diphosphate + H2O (R01072, EC 2.4.2.14). Catalysed by amidophosphoribosyltransferase: purF (MWN52_05630).
  (S)-1-Pyrroline-5-carboxylate <=> L-Glutamate. (S)-1-Pyrroline-5-carboxylate + NAD+ + 2 H2O <=> L-Glutamate + NADH + H+ (R00707, EC 1.2.1.88). Catalysed by RHH-type transcriptional regulator, proline utilization regulon repressor / proline dehydrogenase / delta 1-pyrroline-5-carboxylate dehydrogenase: putA (MWN52_18460).
  (S)-1-Pyrroline-5-carboxylate <=> L-Glutamate. (S)-1-Pyrroline-5-carboxylate + NADP+ + 2 H2O <=> L-Glutamate + NADPH + H+ (R00708, EC 1.2.1.88). Catalysed by RHH-type transcriptional regulator, proline utilization regulon repressor / proline dehydrogenase / delta 1-pyrroline-5-carboxylate dehydrogenase: putA.
  L-Alanine <=> Pyruvate. L-Alanine + 2-Oxoglutarate <=> Pyruvate + L-Glutamate (R00258, EC 2.6.1.2). Catalysed by alanine-synthesizing transaminase: MWN52_17265.
  2-Oxosuccinamate => Oxaloacetate. 2-Oxosuccinamate + H2O <=> Oxaloacetate + Ammonia (R00348, EC 3.5.1.3). Catalysed by omega-amidase: MWN52_08300.
  L-Asparagine => L-Aspartate. L-Asparagine + H2O <=> L-Aspartate + Ammonia (R00485, EC 3.5.1.1). Catalysed by L-asparaginase: MWN52_05110; L-asparaginase / beta-aspartyl-peptidase: MWN52_06915, MWN52_18125.
  L-Aspartate <=> L-Asparagine. ATP + L-Aspartate + L-Glutamine + H2O <=> AMP + Diphosphate + L-Asparagine + L-Glutamate (R00578, EC 6.3.5.4). Catalysed by asparagine synthase (glutamine-hydrolysing): asnB (MWN52_12175).
  L-Aspartate => N6-(1,2-Dicarboxyethyl)-AMP. GTP + IMP + L-Aspartate <=> GDP + Orthophosphate + N6-(1,2-Dicarboxyethyl)-AMP (R01135, EC 6.3.4.4). Catalysed by adenylosuccinate synthase: MWN52_11930.
  N6-(1,2-Dicarboxyethyl)-AMP => Fumarate. N6-(1,2-Dicarboxyethyl)-AMP <=> Fumarate + AMP (R01083, EC 4.3.2.2). Catalysed by adenylosuccinate lyase: purB (MWN52_11205).
  L-Aspartate => N-Carbamoyl-L-aspartate. Carbamoyl phosphate + L-Aspartate <=> Orthophosphate + N-Carbamoyl-L-aspartate (R01397, EC 2.1.3.2). Catalysed by aspartate carbamoyltransferase catalytic subunit: MWN52_07120.
  L-Aspartate => N-(L-Arginino)succinate. ATP + L-Citrulline + L-Aspartate <=> AMP + Diphosphate + N-(L-Arginino)succinate (R01954, EC 6.3.4.5). Catalysed by argininosuccinate synthase: MWN52_11115.
  N-(L-Arginino)succinate => Fumarate. N-(L-Arginino)succinate <=> Fumarate + L-Arginine (R01086, EC 4.3.2.1). Catalysed by argininosuccinate lyase: argH (MWN52_11080).

Name of this pathway: Alanine, aspartate and glutamate metabolism - Pseudoxanthomonas winnipegensis
KEGG pathway pwi00250
Class: Metabolism > Amino acid metabolism
